Organism: Elaeis guineensis
Source: MapMan bin assignment (PLAZA 5.0)

Genes assigned to this bin (1):
- p5.00_sc00062_p0016

MapMan bin: Solute transport > carrier-mediated transport > VIT family > metal cation transporter (MEB)
Identifier: 24.2.12.2
Parent bin: Solute transport > carrier-mediated transport > VIT family
